Translation

Organism: Caenorhabditis elegans
Source: Reactome R-CEL-72766; GO: translation (GO:0006412)

Inferred computationally, by protein orthology, from the curated human pathway; names of forms and residue numbers follow that pathway's proteins.

Part of: Metabolism of proteins
Contains the pathways:
- tRNA Aminoacylation
- Eukaryotic Translation Initiation
- Eukaryotic Translation Elongation
- SRP-dependent cotranslational protein targeting to membrane
- Eukaryotic Translation Termination
- Ribosome-associated quality control
- Mitochondrial translation

Genes (sub-pathways included) (259): C04H5.1, C16C8.14, C16C8.16, C16C8.4, C24D10.6, C37C3.2, CYTB, F21D5.7, F25G6.8, F37F2.2, F52C6.2, F52C6.3, F57B9.3, K07A1.10, K07A12.1, ND3, ND4, ND5, T07F10.3, Y119D3B.14, Y54E10A.11, Y54G9A.7, Y67H2A.2, Y82E9BR.18, ZK512.4, abce-1, atp-6, cif-1, ctc-1, ctc-2, ctc-3, cul-2, dap-3, dpf-5, drr-2, eef-2, egl-45, eif-1.A, eif-2Balpha, eif-2Bbeta, eif-2Bdelta, eif-2Bepsilon, eif-2Bgamma, eif-2alpha, eif-2beta, eif-2gamma, eif-3.B, eif-3.C, eif-3.D, eif-3.E, eif-3.F, eif-3.G, eif-3.H, eif-3.I, eif-3.J, eif-3.K, eif-3.L, elb-1, elc-1, eral-1, erfa-1, erfa-3, gfm-1, hbs-1, ife-1, iffb-1, ifg-1, inf-1, let-630, let-70, mrpl-1, mrpl-10, mrpl-11, mrpl-12, mrpl-13, mrpl-15, mrpl-16, mrpl-17, mrpl-18, mrpl-19, mrpl-2, mrpl-20, mrpl-21, mrpl-22, mrpl-23, mrpl-24, mrpl-28, mrpl-30, mrpl-32, mrpl-34, mrpl-35, mrpl-36, mrpl-37, mrpl-38, mrpl-39, mrpl-4, mrpl-40, mrpl-41, mrpl-44, mrpl-45, mrpl-46, mrpl-47, mrpl-48, mrpl-49, mrpl-50, mrpl-51, mrpl-53, mrpl-54, mrpl-55, mrpl-58, mrpl-9, mrps-10, mrps-11, mrps-14, mrps-15, mrps-16, mrps-17, mrps-18.C, mrps-18A, mrps-18B, mrps-18C, mrps-2, mrps-21, mrps-22, mrps-23, mrps-24, mrps-25, mrps-26, mrps-27, mrps-28, mrps-30, mrps-31, mrps-33, mrps-34, mrps-35, mrps-5, mrps-6, mrps-7, mrps-9, mrrf-1, mtq-2, mtrf-1L, nduo-1, oxa-1, oxy-5, pab-1, pab-2, pas-1, pas-2, pas-3, pas-4, pas-5, pas-6, pbs-1, pbs-2, pbs-3, pbs-4, pbs-5, pbs-7, pelo-1, pyp-1, rbx-1, rpl-10L, rpl-10a, rpl-11.2, rpl-12, rpl-13, rpl-13A, rpl-14, rpl-15, rpl-17, rpl-18, rpl-18A, rpl-19, rpl-21, rpl-22, rpl-23, rpl-23A.2, rpl-24, rpl-26, rpl-27, rpl-27A, rpl-28, rpl-29, rpl-3, rpl-30, rpl-31, rpl-32, rpl-35, rpl-35A, rpl-36, rpl-36A, rpl-37.1, rpl-37A, rpl-38, rpl-39, rpl-4, rpl-5, rpl-6, rpl-7, rpl-7A, rpl-8, rpl-9, rplp-0, rplp-1, rplp-2.1, rpn-1, rpn-11, rpn-12, rpn-13, rpn-2, rpn-3, rpn-5, rpn-6.1, rpn-7, rpn-8, rpn-9, rps-10, rps-11, rps-12, rps-13, rps-14, rps-15, rps-15A, rps-16, rps-17, rps-18, rps-19, rps-2, rps-20, rps-21, rps-23, rps-24, rps-25, rps-26, rps-27, rps-28, rps-29, rps-3, rps-3A, rps-4, rps-5, rps-6, rps-7, rps-8, rps-9, rpsa-1, rpt-1, rpt-2, rpt-3, rpt-4, rpt-5, rpt-6, srpa-68, srpa-72, ubc-24, ubq-1, ubq-2, znf-598